Organism: Homo sapiens

Predicted complexes listed under this subunit:
- [this subunit], HSFY1, ZNF581 [hu.MAP3]

Subunit: CHD4